# Phenylalanine metabolism - Brevibacillus agri
KEGG pathway bagr00360
Organism: Brevibacillus agri (Prokaryotes > Bacteria > Bacilli > Brevibacillus)
The steps and any description are KEGG's general ones. This genome's genes are matched to them by orthology.
Only part of this genome's gene assignments is listed here.
Class: Metabolism > Amino acid metabolism

Phenylacetate degradation, phenylaxetate => acetyl-CoA/succinyl-CoA (module M00878, partly present):
Step 1: Phenylacetic acid => Phenylacetyl-CoA. ATP + Phenylacetic acid + CoA <=> AMP + Diphosphate + Phenylacetyl-CoA (R02539, EC 6.2.1.30). Catalysed by phenylacetate-CoA ligase: paaF (BA6348_06465).
Step 2: Phenylacetyl-CoA => 2-(1,2-Epoxy-1,2-dihydrophenyl)acetyl-CoA. Phenylacetyl-CoA + Oxygen + NADPH + H+ <=> 2-(1,2-Epoxy-1,2-dihydrophenyl)acetyl-CoA + H2O + NADP+ (R09838, EC 1.14.13.149). Catalysed by ring-1,2-phenylacetyl-CoA epoxidase subunit PaaB: paaH (BA6348_06545); ring-1,2-phenylacetyl-CoA epoxidase subunit PaaC: paaI (BA6348_06550); ring-1,2-phenylacetyl-CoA epoxidase subunit PaaD: paaJ (BA6348_06555).
Step 3: 2-(1,2-Epoxy-1,2-dihydrophenyl)acetyl-CoA <=> 2-Oxepin-2(3H)-ylideneacetyl-CoA (R09837, EC 5.3.3.18). Catalysed by 2-(1,2-epoxy-1,2-dihydrophenyl)acetyl-CoA isomerase: BA6348_06475.
Step 4: 2-Oxepin-2(3H)-ylideneacetyl-CoA => 3-Oxo-5,6-dehydrosuberyl-CoA semialdehyde. Reaction R09836.
Step 5: 3-Oxo-5,6-dehydrosuberyl-CoA semialdehyde => 3-Oxo-5,6-dehydrosuberyl-CoA. Reaction R09820.
Step 6: 3-Oxo-5,6-dehydrosuberyl-CoA => 5-Carboxy-2-pentenoyl-CoA. 3-Oxo-5,6-dehydrosuberyl-CoA + CoA <=> 5-Carboxy-2-pentenoyl-CoA + Acetyl-CoA (R09839, EC 2.3.1.223). Catalysed by 2-(1,2-epoxy-1,2-dihydrophenyl)acetyl-CoA isomerase: BA6348_06475.
Step 7: 5-Carboxy-2-pentenoyl-CoA => (3S)-3-Hydroxyadipyl-CoA. 5-Carboxy-2-pentenoyl-CoA + H2O <=> (3S)-3-Hydroxyadipyl-CoA (R06942, EC 4.2.1.17). Catalysed by enoyl-CoA hydratase: BA6348_06470.
Step 8: (3S)-3-Hydroxyadipyl-CoA => 3-Oxoadipyl-CoA. (3S)-3-Hydroxyadipyl-CoA + NAD+ <=> 3-Oxoadipyl-CoA + NADH + H+ (R06941, EC 1.1.1.157). Catalysed by 3-hydroxybutyryl-CoA dehydrogenase: BA6348_06485.
Step 9: 3-Oxoadipyl-CoA => Succinyl-CoA. Reaction R00829.

Further reactions:
  Phenylacetyl-CoA => Phenylacetic acid. Phenylacetyl-CoA + H2O <=> Phenylacetic acid + CoA (R09840, EC 3.1.2.-). Catalysed by acyl-CoA thioesterase: BA6348_06450.
  Phenylpyruvate <=> L-Phenylalanine. L-Phenylalanine + 2-Oxoglutarate <=> Phenylpyruvate + L-Glutamate (R00694, EC 2.6.1.9). Catalysed by histidinol-phosphate aminotransferase: BA6348_16700.
  Phenylpyruvate => 2-Hydroxyphenylacetate. Phenylpyruvate + Oxygen <=> 2-Hydroxyphenylacetate + CO2 (R01372, EC 1.13.11.27). Catalysed by 4-hydroxyphenylpyruvate dioxygenase: hppD (BA6348_09370).
  D-Phenylalanine <=> Phenylpyruvate. D-Phenylalanine + 2-Oxoglutarate <=> Phenylpyruvate + D-Glutamate (R01582, EC 2.6.1.21). Catalysed by D-alanine transaminase: dat (BA6348_17580).
  L-Phenylalanine => Phenylpyruvate. L-Phenylalanine + H2O + Oxygen <=> Phenylpyruvate + Ammonia + Hydrogen peroxide (R00689, EC 1.4.3.2). Catalysed by L-amino-acid oxidase: BA6348_11215.
  2-Phenylacetamide => Phenylacetic acid. 2-Phenylacetamide + H2O <=> Phenylacetic acid + Ammonia (R02540, EC 3.5.1.4). Catalysed by amidase: BA6348_16345.
  Phenethylamine <=> Phenylacetaldehyde. Phenethylamine + Oxygen + H2O <=> Phenylacetaldehyde + Ammonia + Hydrogen peroxide (R02613, EC 1.4.3.4). Catalysed by monoamine oxidase: BA6348_11215.
